7,8-dihydroneopterin triphosphate biosynthesis in Mucilaginibacter gilvus

Class: Cofactor biosynthesis. Proteins placed by automatic annotation (unreviewed entries).

Sub-pathway: 7,8-dihydroneopterin triphosphate from GTP
Step 1 of 1: GTP cyclohydrolase I (EC 3.5.4.16). Genes: folE (EPL05_23120, A0A3S3W1I4), folE (EPL05_08140, A0A444MQX8)
  GTP + H2O = 7,8-dihydroneopterin 3'-triphosphate + formate + H(+) [RHEA:17473]
